FLT3 Signaling

Organism: Bos taurus
Source: Reactome R-BTA-9607240; GO: cytokine-mediated signaling pathway (GO:0019221)

Inferred computationally, by protein orthology, from the curated human pathway; names of forms and residue numbers follow that pathway's proteins.

Evidence (PubMed): 25992210

Parent pathway: Cytokine Signaling in Immune system
Contains the pathways:
- Negative regulation of FLT3
- FLT3 signaling through SRC family kinases

Steps, following the curated links (steps without a link are placed after those that make their inputs):

Step 1. FLT3LG dimer binds FLT3
Equation: FLT3 [plasma membrane] + FLT3LG dimer [extracellular region] => FLT3LG dimer:FLT3 [plasma membrane]
Where:
  FLT3LG dimer = complex of 2 FLT3LG
  FLT3LG dimer:FLT3 = complex of FLT3, FLT3LG dimer
Evidence (PubMed): 8145851, 17124058, 25992210, 11027663, 21389326, 10482988, 10080542, 7692230, 10974037
Next: step 2

Step 2. FLT3LG dimer:FLT3 binds FLT3
Equation: FLT3 + FLT3LG dimer:FLT3 => FLT3LG dimer:FLT3 dimer
Location: plasma membrane
Where:
  FLT3LG dimer:FLT3 dimer = complex of FLT3, FLT3LG dimer:FLT3
Evidence (PubMed): 8145851, 21389326
Next: step 3

Step 3. FLT3LG dimer:FLT3 dimer autophosphorylates
Equation: FLT3LG dimer:FLT3 dimer [plasma membrane] + 12 ATP [cytosol] => 12 ADP [cytosol] + Active FLT3 [plasma membrane]
Enzyme or catalyst: FLT3LG dimer:FLT3 dimer [plasma membrane], protein tyrosine kinase activity (active unit: FLT3) (EC 2.7.10.2)
Inhibited by: FLT3:FLT3-binding type II TKIs [plasma membrane] | FLT3LG dimer:FLT3:FLT3-binding type I TKIs [plasma membrane]
Where:
  Active FLT3 = complex of FLT3LG dimer, 2 phospho-Autophosphorylated FLT3
  phospho-Autophosphorylated FLT3: with O4'-phospho-L-tyrosine at 589, O4'-phospho-L-tyrosine at 591, O4'-phospho-L-tyrosine at 599, O4'-phospho-L-tyrosine at 768, O4'-phospho-L-tyrosine at 955, O4'-phospho-L-tyrosine at 969
  FLT3:FLT3-binding type II TKIs = complex of FLT3, type II FLT3-binding TKIs
  type II FLT3-binding TKIs = any of AP24534, AC220, sorafenib, PLX3397, MLN518, XL184, Sutent
  AP24534 = ponatinib [Guide to Pharmacology:5890]
  AC220 = quizartinib [Guide to Pharmacology:5658]
  sorafenib = sorafenib [Guide to Pharmacology:5711]
  PLX3397 = pexidartinib [Guide to Pharmacology:8710]
  MLN518 = tandutinib [Guide to Pharmacology:5695]
  XL184 = cabozantinib [Guide to Pharmacology:5887]
  Sutent = sunitinib [Guide to Pharmacology:5713]
  FLT3LG dimer:FLT3:FLT3-binding type I TKIs = complex of FLT3LG dimer:FLT3, type I FLT3-binding TKIs
  type I FLT3-binding TKIs = any of ARO-002, PKC412, ASP2215, SP924, SU5416, KW-2449, ABT 869, R 406, TTT-3002
  ARO-002 = crenolanib [Guide to Pharmacology:7882]
  PKC412 = midostaurin [Guide to Pharmacology:5702]
  ASP2215 = gilteritinib [Guide to Pharmacology:8708]
  SP924 = lestaurtinib [Guide to Pharmacology:5672]
  SU5416 = semaxanib [Guide to Pharmacology:5056]
  KW-2449 = KW-2449 [Guide to Pharmacology:5691]
  ABT 869 = linifanib [Guide to Pharmacology:5657]
  R 406 = tamatinib [Guide to Pharmacology:5706]
  TTT-3002 = TTT-3002 [Guide to Pharmacology:11134]
Evidence (PubMed): 19477218, 16684964, 19438505
Next: step 8, step 9, step 4
Leads on, in another pathway, to: PTPRJ dephosphorylates active FLT3 (in Negative regulation of FLT3); Active FLT3 binds to SLA2 (in Negative regulation of FLT3); Active FLT3 binds to LCK (in FLT3 signaling through SRC family kinases); Active FLT3 binds to ABL2 (in Negative regulation of FLT3); Active FLT3 binds to SYK (in FLT3 signaling through SRC family kinases); Active FLT3 binds to SOCS6 (in Negative regulation of FLT3); Active FLT3 binds to SOCS2 (in Negative regulation of FLT3); Active FLT3 binds to SLA (in Negative regulation of FLT3); Active FLT3 binds to SH2B3 (in Negative regulation of FLT3); Active FLT3 binds to CBL (in Negative regulation of FLT3); Active FLT3 binds to CSK (in Negative regulation of FLT3)

Step 4. Active FLT3 binds to GRB10
Equation: GRB10 [cytosol] + Active FLT3 [plasma membrane] => active FLT3:GRB10 [plasma membrane]
Where:
  active FLT3:GRB10 = complex of GRB10, Active FLT3
Evidence (PubMed): 31066629, 23246379
Next: step 5

Step 5. FLT3 phosphorylates GRB10
Equation: active FLT3:GRB10 [plasma membrane] + ATP [cytosol] => ADP [cytosol] + active FLT3:p-Y GRB10 [plasma membrane]
Enzyme or catalyst: active FLT3:GRB10 [plasma membrane], protein tyrosine kinase activity (active unit: FLT3) (EC 2.7.10.2)
Where:
  active FLT3:p-Y GRB10 = complex of Active FLT3, p-Y GRB10
  p-Y GRB10: with O4'-phospho-L-tyrosine
Evidence (PubMed): 23246379
Next: step 6

Step 6. Active FLT3:p-Y-GRB10 binds PIK3R1
Equation: PIK3R1 [cytosol] + active FLT3:p-Y GRB10 [plasma membrane] => active FLT3:p-Y GRB10:PIK3R1 [plasma membrane]
Where:
  active FLT3:p-Y GRB10:PIK3R1 = complex of PIK3R1, Active FLT3, p-Y GRB10
Evidence (PubMed): 23246379
Next: step 7

Step 7. Active FLT3:p-Y GRB10:PIK3R1 binds PIK3CA
Equation: PIK3CA [cytosol] + active FLT3:p-Y GRB10:PIK3R1 [plasma membrane] => active FLT3:p-Y GRB10:PI3K [plasma membrane]
Where:
  active FLT3:p-Y GRB10:PI3K = complex of PIK3CA, PIK3R1, Active FLT3, p-Y GRB10
Evidence (PubMed): 31066629, 23246379

Step 8. Active FLT3 phosphorylates CDKN1B
Equation: CDKN1B + ATP => phospho-CDKN1B {O4'-phospho-L-tyrosine at 88} + ADP
Location: cytosol
Enzyme or catalyst: Active FLT3 [plasma membrane], protein tyrosine kinase activity (EC 2.7.10.2)
Evidence (PubMed): 17254966, 28522571, 10323868

Step 9. Active FLT3 binds to GRAP2
Equation: Active FLT3 [plasma membrane] + GRAP2 [cytosol] => active FLT3:GRAP2 [plasma membrane]
Where:
  active FLT3:GRAP2 = complex of Active FLT3, GRAP2
Evidence (PubMed): 31066629, 26895103

Step 10. Active FLT3:GRB2 binds SOS1
Equation: SOS1 [cytosol] + Active FLT3: GRB2 [plasma membrane] => Active FLT3:GRB2:SOS1 [plasma membrane]
Where:
  Active FLT3: GRB2 = complex of GRB2-1, Active FLT3
  Active FLT3:GRB2:SOS1 = complex of SOS1, Active FLT3: GRB2
Evidence (PubMed): 8479541
Next: step 11

Step 11. SOS1-mediated nucleotide exchange of RAS downstream of FLT3
Equation: GTP [cytosol] + p21 RAS:GDP [plasma membrane] => p21 RAS:GTP [plasma membrane] + GDP [cytosol]
Enzyme or catalyst: Active FLT3:GRB2:SOS1 [plasma membrane], guanyl-nucleotide exchange factor activity (active unit: SOS1)
Where:
  p21 RAS:GDP = complex of GDP, mature p21 RAS
  mature p21 RAS = any of S-Farn-Me-PalmS KRAS4A, S-Farn-Me PalmS NRAS, S-Farn-Me-2xPalmS HRAS homologue G3MXH2
  S-Farn-Me-PalmS KRAS4A: with S-farnesyl-L-cysteine methyl ester at 186, S-palmitoyl-L-cysteine at 180
  S-Farn-Me PalmS NRAS: with S-farnesyl-L-cysteine methyl ester at 186, S-palmitoyl-L-cysteine at 181
  S-Farn-Me-2xPalmS HRAS homologue G3MXH2: with S-farnesyl-L-cysteine methyl ester at 186, S-palmitoyl-L-cysteine at 181, S-palmitoyl-L-cysteine at 184
  p21 RAS:GTP = complex of GTP, mature p21 RAS
Evidence (PubMed): 8493579
Leads on, in another pathway, to: RAF/MAP kinase cascade; "Activator" RAF:YWHAB dimer binds RAS:GTP (in RAF activation)

Step 12. AKT-phosphorylated FOXO3 translocates to cytosol
Equation: phospho-FOXO3 {O-phospho-L-serine at 253, O-phospho-L-serine at 315, O-phospho-L-threonine at 32} [nucleoplasm] => phospho-FOXO3 {O-phospho-L-serine at 253, O-phospho-L-serine at 315, O-phospho-L-threonine at 32} [cytosol]
Evidence (PubMed): 31066629, 14981546, 29309929, 18391968

Step 13. Active FLT3:GRB2:p-GAB2:PIK3R1 binds PIK3CA
Equation: PIK3CA [cytosol] + Active FLT3:GRB2:p-Y-GAB2:PIK3R1 [cytosol] => Active FLT3:GRB2:p-Y GAB2:PI3K [plasma membrane]
Where:
  Active FLT3:GRB2:p-Y-GAB2:PIK3R1 = complex of PIK3R1, Active FLT3:GRB2:p-Y-GAB2
  Active FLT3:GRB2:p-Y-GAB2 = complex of Active FLT3: GRB2, p-Y-GAB2
  p-Y-GAB2: with O4'-phospho-L-tyrosine
  Active FLT3:GRB2:p-Y GAB2:PI3K = complex of PIK3CA, Active FLT3:GRB2:p-Y-GAB2:PIK3R1
Evidence (PubMed): 21827948, 19438505, 19805105, 31066629, 11027663, 9918857

Genes (sub-pathways included) (29): A0A3Q1MQG1, CBL, CDKN1B, CSK, E1BKN8, F1MWH8, FLT3, FLT3LG, FOXO3, G3MXH2, GAB2, GRAP2, GRB10, GRB2, KRAS, LCK, NRAS, PIK3CA, PIK3R1, PTPRJ, RPS27A, SLA, SLA2, SOCS2, SOS1, SYK, UBA52, UBB, UBC